Organism: Lentinus tigrinus ALCF2SS1-6. Proteins placed by automatic annotation (unreviewed entries).

Sub-pathway: 2-hydroxy-3-oxobutyl phosphate from D-ribulose 5-phosphate
Step 1 of 1: 3,4-dihydroxy-2-butanone-4-phosphate synthase (EC 4.1.99.12). Genes: L227DRAFT_504680 (A0A5C2S576)
  D-ribulose 5-phosphate = (2S)-2-hydroxy-3-oxobutyl phosphate + formate + H(+) [RHEA:18457]

Sub-pathway: riboflavin from 2-hydroxy-3-oxobutyl phosphate and 5-amino-6-(D-ribitylamino)uracil
Step 1 of 2: 6,7-dimethyl-8-ribityllumazine synthase (EC 2.5.1.78). Genes: L227DRAFT_649204 (A0A5C2STW0)
  (2S)-2-hydroxy-3-oxobutyl phosphate + 5-amino-6-(D-ribitylamino)uracil = 6,7-dimethyl-8-(1-D-ribityl)lumazine + phosphate + 2 H2O + H(+) [RHEA:26152]

Pathway: riboflavin biosynthesis (cofactor biosynthesis) in Lentinus tigrinus ALCF2SS1-6.
